Glycogen biosynthesis in Streptomyces sedi

Class: Glycan biosynthesis. Proteins placed by automatic annotation (unreviewed entries).

Member: maltokinase (EC 2.7.1.175). Genes: FH715_25195 (A0A5C4UR07)
  D-maltose + ATP = alpha-maltose 1-phosphate + ADP + H(+) [RHEA:31915]
Other members. Genes: glgB (FH715_25200, A0A5C4URD6)
